Coenzyme metabolism > tetrapyrrol biosynthesis > 5-aminolevulinic acid formation
Phyllostachys edulis, MapMan bin assignment (PLAZA 5.0)

Identifier: 7.12.1
Parent bin: Coenzyme metabolism > tetrapyrrol biosynthesis
Child terms with annotated genes: Coenzyme metabolism > tetrapyrrol biosynthesis > 5-aminolevulinic acid formation > glutamyl-tRNA synthetase (GluRS) (9); Coenzyme metabolism > tetrapyrrol biosynthesis > 5-aminolevulinic acid formation > glutamyl-tRNA reductase (3); Coenzyme metabolism > tetrapyrrol biosynthesis > 5-aminolevulinic acid formation > glutamyl-tRNA reductase regulation (5); Coenzyme metabolism > tetrapyrrol biosynthesis > 5-aminolevulinic acid formation > glutamate-1-semialdehyde-2,1-aminomutase (2)

Coenzyme metabolism > tetrapyrrol biosynthesis > 5-aminolevulinic acid formation > glutamyl-tRNA synthetase (GluRS) (9):
- PH02Gene02967
- PH02Gene05100
- PH02Gene05321
- PH02Gene05621
- PH02Gene06324
- PH02Gene09151
- PH02Gene14122
- PH02Gene41210
- PH02Gene46716

Coenzyme metabolism > tetrapyrrol biosynthesis > 5-aminolevulinic acid formation > glutamyl-tRNA reductase (3):
PH02Gene30262, PH02Gene14878, PH02Gene41172

Coenzyme metabolism > tetrapyrrol biosynthesis > 5-aminolevulinic acid formation > glutamyl-tRNA reductase regulation (5):
PH02Gene32978, PH02Gene35368, PH02Gene04720, PH02Gene38710, PH02Gene26686

Coenzyme metabolism > tetrapyrrol biosynthesis > 5-aminolevulinic acid formation > glutamate-1-semialdehyde-2,1-aminomutase (2):
PH02Gene08607 PH02Gene37414
